MapMan bin: Protein biosynthesis > organelle machinery > mitochondrial ribosome > large ribosomal subunit proteome > component mtRPL29
Species: Trochodendron aralioides
Database: MapMan bin assignment (PLAZA 5.0)
Identifier: 17.7.1.1.26
Parent bin: Protein biosynthesis > organelle machinery > mitochondrial ribosome > large ribosomal subunit proteome

Genes assigned to this bin (1):
- TAR362G1012
